XMP biosynthesis via de novo pathway in Limimaricola soesokkakensis

Class: Purine metabolism. Proteins placed by automatic annotation (unreviewed entries).

Sub-pathway: XMP from IMP
Step 1 of 1: IMP dehydrogenase (EC 1.1.1.205). Genes: guaB (CLV79_11044, A0A1X6ZX16)
  IMP + NAD(+) + H2O = XMP + NADH + H(+) [RHEA:11708]
